EMBL GEMs Bifidobacterium reuteri DSM 23975: Citric Acid Cycle
Organism: Bifidobacterium reuteri DSM 23975
9 reactions and 6 genes.
The model file names no subsystems; reactions are grouped by the subsystem or pathway that their identifiers have in BiGG, VMH, KEGG or MetaCyc, so a group may be only a fragment of its pathway.

1. FRD, EC 1.3.5.1
   FADH2 + Fumarate -> FAD + Succinate  (cytosol)

2. Succinyl-CoA synthetase (ADP-forming) (SUCOAS), EC 6.2.1.5
   ATP + CoA + Succinate <-> ADP + Phosphate + Succinyl-CoA  (cytosol)
   Genes: WP_044088202.1 and WP_044088203.1

3. Fumarase (FUM), EC 4.2.1.2
   Fumarate + H2O <-> L-Malate  (cytosol)

4. Malate dehydrogenase (MDH), EC 1.1.1.37
   L-Malate + NAD+ <-> H+ + NADH + Oxaloacetate  (cytosol)
   Genes: WP_081886540.1

5. Citrate synthase (CS), EC 2.3.3.3
   Acetyl-CoA + H2O + Oxaloacetate -> Citrate + CoA + H+  (cytosol)
   Genes: WP_044089709.1

6. Aconitase (ACONT), EC 4.2.1.3
   Citrate <-> Isocitrate  (cytosol)
   Genes: WP_044088846.1

7. Aconitase (half-reaction B, Isocitrate hydro-lyase) (ACONTb), EC 4.2.1.3
   Cis-Aconitate + H2O <-> Isocitrate  (cytosol)
   Genes: WP_044088846.1

8. Isocitrate dehydrogenase (NADP) (ICDHyr), EC 1.1.1.42
   Isocitrate + NADP+ <-> 2-Oxoglutarate + CO2 + NADPH  (cytosol)
   Genes: WP_044090211.1

9. Aconitase (half-reaction A, Citrate hydro-lyase) (ACONTa), EC 4.2.1.3
   Citrate <-> Cis-Aconitate + H2O  (cytosol)
   Genes: WP_044088846.1